Organism: Setaria viridis
Source: MapMan bin assignment (PLAZA 5.0)

Genes assigned to this bin (2):
- LOC117863613 (enoyl-[acyl-carrier-protein] reductase, mitochondrial)
- LOC117867017 (enoyl-[acyl-carrier-protein] reductase, mitochondrial)

MapMan bin: Lipid metabolism > fatty acid biosynthesis > mitochondrial fatty acid synthase (mtFAS) system > enoyl-ACP reductase (mtER)
Identifier: 5.1.5.7
Parent bin: Lipid metabolism > fatty acid biosynthesis > mitochondrial fatty acid synthase (mtFAS) system
